Nitrogen metabolism - Macadamia integrifolia (macadamia nut)
KEGG pathway ming00910
Organism: Macadamia integrifolia (macadamia nut) (Eukaryotes > Plants > Eudicots > Protea family)
Genes are placed on KEGG's reference pathway by orthology. The organism may not use every step.
Class: Metabolism > Energy metabolism

The biological process of the nitrogen cycle is a complex interplay among different microorganisms catalyzing different reactions, where nitrogen is found in various oxidation states ranging from +5 in nitrate to -3 in ammonia. The core nitrogen cycle involves four reduction pathways and two oxidation pathways. Nitrogen fixation is the process of reducing atmospheric molecular nitrogen to ammonia, a biologically useful reduced form incorporated into amino acids and other vital compounds. The ability of fixing atmospheric nitrogen by the nitrogenase enzyme complex is present in restricted prokaryotes (diazotrophs). The other reduction pathways are assimilatory nitrate reduction and dissimilatory nitrate reduction both for conversion to ammonia, and denitrification. Denitrification is a respiration in which nitrate or nitrite is reduced as a terminal electron acceptor under low oxygen or anoxic conditions, producing gaseous nitrogen compounds (N2, NO and N2O) to the atmosphere. The two oxidation pathways are nitrification and anaerobic ammonium oxidation (anammox). Nitrification is the oxidation of ammonia (NH3) with oxygen into nitrite followed by the oxidation of nitrite into nitrate. The first step is performed by ammonia-oxidizing microorganisms (e.g., Nitrosomonas and Nitrosococcus) and the second step by nitrite-oxidizing microorganisms (e.g., Nitrobacter). Anammox is a biochemical process of oxidizing ammonium (NH4+) into dinitrogen gas (N2) using nitrite as an electron acceptor. It occurs in the anammoxosome, a membrane bound compartment inside the cytoplasm, of anammox bacteria (e.g., Planctomycetes).

Assimilatory nitrate reduction, nitrate => ammonia (module M00531, complete in this genome):
(1) Nitrate => Nitrite. Nitrite + NAD+ + H2O <=> Nitrate + NADH + H+ (R00794, EC 1.7.1.1, 1.7.1.2). Catalysed by nitrate reductase (NAD(P)H): 122077224, 122083851. Alternatively: Nitrite + NADP+ + H2O <=> Nitrate + NADPH + H+ (R00796, EC 1.7.1.2, 1.7.1.3). Catalysed by nitrate reductase (NAD(P)H): 122077224, 122083851.
(2) Nitrite => Ammonia. Ammonia + 2 H2O + 6 Oxidized ferredoxin <=> Nitrite + 6 Reduced ferredoxin + 6 H+ (R00790, EC 1.7.7.1). Catalysed by ferredoxin-nitrite reductase: 122078707.

Further reactions:
- Ammonia => L-Glutamine. ATP + L-Glutamate + Ammonia <=> ADP + Orthophosphate + L-Glutamine (R00253, EC 6.3.1.2). Catalysed by glutamine synthetase: 122057031, 122071002, 122084592, 122087319.
- L-Glutamine => L-Glutamate. 2 L-Glutamate + 2 Oxidized ferredoxin <=> L-Glutamine + 2-Oxoglutarate + 2 Reduced ferredoxin + 2 H+ (R00021, EC 1.4.7.1). Catalysed by glutamate synthase (ferredoxin): 122057294.
- L-Glutamate <=> Ammonia. L-Glutamate + NAD+ + H2O <=> 2-Oxoglutarate + Ammonia + NADH + H+ (R00243, EC 1.4.1.3). Catalysed by glutamate dehydrogenase (NAD(P)+): 122061184, 122073072, 122090485.
- L-Glutamate <=> Ammonia. L-Glutamate + NADP+ + H2O <=> 2-Oxoglutarate + Ammonia + NADPH + H+ (R00248, EC 1.4.1.3, 1.4.1.4). Catalysed by glutamate dehydrogenase (NAD(P)+): 122061184, 122073072, 122090485; glutamate dehydrogenase (NADP+): 122064384.
- L-Glutamine => L-Glutamate. 2 L-Glutamate + NAD+ <=> L-Glutamine + 2-Oxoglutarate + NADH + H+ (R00093, EC 1.4.1.14). Catalysed by glutamate synthase (NADH): 122062882, 122081042.
- CO2 => HCO3-. HCO3- + H+ <=> CO2 + H2O (R10092, EC 4.2.1.1). Catalysed by carbonic anhydrase: 122064299, 122076033, 122076034, 122079993; carbonic anhydrase: 122059310, 122060738, 122060945, 122075968, 122075969, 122076025, 122085590.
- HCO3- + Cyanate => Carbamate. Cyanate + H+ + HCO3- <=> CO2 + Carbamate (R03546, EC 4.2.1.104). Catalysed by cyanate lyase: 122071464, 122088171, 122088595, 122089658.
- Formamide => Ammonia + Formate. Formamide + H2O <=> Formate + Ammonia (R00524, EC 3.5.1.49). Catalysed by formamidase: 122061889, 122061891, 122062117, 122078245, 122080767, 122083493, 122084237.

Other genes on the map:
- 122076619: high affinity nitrate transporter 2.5-like [K02575]
- 122076620: high affinity nitrate transporter 2.5-like [K02575]
- 122079555: high affinity nitrate transporter 2.5-like isoform X1 [K02575]
- 122080092: high affinity nitrate transporter 2.5-like [K02575]

Modules complete in this genome:
- Assimilatory nitrate reduction, nitrate => ammonia (M00531)
